Organism: Dentipellis fragilis. Proteins placed by automatic annotation (unreviewed entries).

Other members. Genes: EVG20_g5174 (A0A4Y9YWE2), EVG20_g4404 (A0A4Y9YZZ0)

Pathway: glutathione biosynthesis (sulfur metabolism) in Dentipellis fragilis.
